Organism: Chlamydomonas reinhardtii
Source: ChlamyCyc 9.0 (computationally predicted pathway/genome database)

Steps:
1. 2-oxoglutarate + L-alanine <=> L-glutamate + pyruvate (EC 2.6.1.2)
   enzyme: glutamate—pyruvate aminotransferase, encoded by Cre10.g451950, Cre06.g284700; evidence: computational
2. H2O + NAD+ + L-glutamate => 2-oxoglutarate + ammonium + NADH + H+ (EC 1.4.1.2)
   no enzyme is linked to this step in the database
3. pyruvate + NADH + H+ => (R)-lactate + NAD+ (EC 1.1.1.28)
   enzyme: D-lactate dehydrogenase, encoded by Cre07.g324550; evidence: computational
   follows step 1

Genes (5): Cre10.g451950, Cre06.g284700, Cre07.g324550, Cre09.g388800, Cre05.g232150

The pathway described above is: L-alanine degradation II (to D-lactate)

Identifier: ALACAT2-PWY
Pathway class: L-alanine Degradation
Evidence: computational

Summary:
Supporting evidence for this pathway in Chlamydomonas reinhardtii: This pathway is on the list of Common Viridiplantae Pathways (CVP) generated for the COMET project, which includes pathways that are thought to be present in all or most Viridiplantae species including algae. All UPP pathways are automatically imported into databases regardless of Pathologic predictions.

Summary from MetaCyc:

Some anaerobic bacteria can ferment amino acids. Clostridium propionicum can ferment L-alanine as shown in this pathway and the associated pathway link. The amino group of L-alanine is transferred to 2-oxoglutarate, resulting in the formation of pyruvate and L-glutamate. 2-oxoglutarate is regenerated by NAD-dependent glutamate dehydrogenase, producing ammonia.

pyruvate is reduced to (R)-lactate ((R)-lactate), which is subsequently reduced to propanoate. Pyruvate can also be oxidized to acetate and CO2 [PMID 6586495, 12603323, 11784332].

For information about the full pathway, see superpathway of L-alanine fermentation (Stickland reaction).
